A KEGG organism pathway
Organism: Taylorella asinigenitalis MCE3 (Prokaryotes > Bacteria > Betaproteobacteria > Taylorella)
Derived from the reference map by orthology, which does not show that the pathway is active here.

Genes
TASI_0544: Ribonuclease III [K03685; EC 3.1.26.3]
TASI_0790: 3'-to-5' oligoribonuclease (orn) [K13288; EC 3.1.-.-]

Name of this pathway: Ribosome biogenesis in eukaryotes - Taylorella asinigenitalis MCE3
KEGG pathway tas03008
Class: Genetic Information Processing > Translation

Ribosomes are the cellular factories responsible for making proteins. In eukaryotes, ribosome biogenesis involves the production and correct assembly of four rRNAs and about 80 ribosomal proteins. It requires hundreds of factors not present in the mature particle. In the absence of these proteins, ribosome biogenesis is stalled and cell growth is terminated even under optimal growth conditions. The primary pre-rRNA transcript is assembled into the 90S pre-ribosome, which contains both 40S and 60S assembly factors. Within this complex, the pre-rRNA is cleaved. pre-60S ribosomes are subjected to several sequential processing steps in the nucleoplasm involving numerous assembly intermediates before it is exported to the cytoplasm and matured into the 60S ribosomal subunit. The pre-40S ribosome is matured to the small ribosomal subunit in the cytoplasm by cleavage.

Related pathways
Ribosome
